A KEGG organism pathway
Organism: Mariniblastus fucicola (Prokaryotes > Bacteria > Planctomycetota > Mariniblastus)
Genes are placed on KEGG's reference pathway by orthology. The organism may not use every step.

Reaction sequence 1
Step 1: alpha-D-Glucose => alpha-D-Glucose 6-phosphate. ATP + alpha-D-Glucose <=> ADP + alpha-D-Glucose 6-phosphate (R01786, EC 2.7.1.2). Catalysed by glucokinase: glcK_1 (MFFC18_24860), glcK_2 (MFFC18_30450).
Step 2: alpha-D-Glucose 6-phosphate <=> D-Glucose 1-phosphate. D-Glucose 1-phosphate <=> alpha-D-Glucose 6-phosphate (R00959, EC 5.4.2.2). Catalysed by phosphoglucomutase: pgcA (MFFC18_31170).
Step 3: D-Glucose 1-phosphate <=> UDP-glucose. UTP + D-Glucose 1-phosphate <=> Diphosphate + UDP-glucose (R00289, EC 2.7.7.9). Catalysed by UTP--glucose-1-phosphate uridylyltransferase: gtaB (MFFC18_06580).

Reaction sequence 2
Step 1: D-Fructose 6-phosphate <=> D-Mannose 6-phosphate. D-Mannose 6-phosphate <=> D-Fructose 6-phosphate (R00772, EC 5.3.1.8). Catalysed by mannose-6-phosphate isomerase: gmuF (MFFC18_45460).
Step 2: D-Mannose 6-phosphate <=> D-Mannose 1-phosphate (R01818, EC 5.4.2.8). Catalysed by phosphomannomutase: glmM (MFFC18_31180).
Step 3: D-Mannose 1-phosphate <=> GDP-mannose. GTP + D-Mannose 1-phosphate <=> Diphosphate + GDP-mannose (R00885, EC 2.7.7.13). Catalysed by mannose-1-phosphate guanylyltransferase: manC (MFFC18_38440).
Step 4: GDP-mannose => GDP-4-dehydro-6-deoxy-D-mannose. GDP-mannose <=> GDP-4-dehydro-6-deoxy-D-mannose + H2O (R00888, EC 4.2.1.47). Catalysed by GDPmannose 4,6-dehydratase: gmd (MFFC18_01320).
Step 5: GDP-4-dehydro-6-deoxy-D-mannose => GDP-4-amino-4,6-dideoxy-alpha-D-mannose. GDP-4-amino-4,6-dideoxy-alpha-D-mannose + 2-Oxoglutarate <=> GDP-4-dehydro-6-deoxy-D-mannose + L-Glutamate (R10460, EC 2.6.1.102). Catalysed by perosamine synthetase: epsN_1 (MFFC18_22050).

Reaction sequence 3
Step 1: UDP-glucose => UDP-glucuronate. UDP-glucose + H2O + 2 NAD+ <=> UDP-glucuronate + 2 NADH + 2 H+ (R00286, EC 1.1.1.22). Catalysed by UDPglucose 6-dehydrogenase: tuaD (MFFC18_01310).
Step 2: UDP-glucuronate <=> UDP-D-galacturonate (R01385, EC 5.1.3.6). Catalysed by UDP-glucuronate 4-epimerase: MFFC18_01330, MFFC18_01280.

Reaction sequence 4 (genes listed for only part of it)
Step 1: D-Fructose 6-phosphate => D-Glucosamine 6-phosphate. L-Glutamine + D-Fructose 6-phosphate <=> L-Glutamate + D-Glucosamine 6-phosphate (R00768, EC 2.6.1.16). Catalysed by glutamine---fructose-6-phosphate transaminase (isomerizing): glmS (MFFC18_09330).
Step 2: D-Glucosamine 6-phosphate <=> alpha-D-Glucosamine 1-phosphate. Reaction R02060. No gene is listed for this step.
Step 3: alpha-D-Glucosamine 1-phosphate => N-Acetyl-alpha-D-glucosamine 1-phosphate. Acetyl-CoA + alpha-D-Glucosamine 1-phosphate <=> CoA + N-Acetyl-alpha-D-glucosamine 1-phosphate (R05332, EC 2.3.1.157). Catalysed by bifunctional UDP-N-acetylglucosamine pyrophosphorylase / glucosamine-1-phosphate N-acetyltransferase: glmU_1 (MFFC18_28710).
Step 4: N-Acetyl-alpha-D-glucosamine 1-phosphate => UDP-N-acetyl-alpha-D-glucosamine. UTP + N-Acetyl-alpha-D-glucosamine 1-phosphate <=> Diphosphate + UDP-N-acetyl-alpha-D-glucosamine (R00416, EC 2.7.7.23). Catalysed by UDP-N-acetylglucosamine/UDP-N-acetylgalactosamine diphosphorylase: MFFC18_38430; bifunctional UDP-N-acetylglucosamine pyrophosphorylase / glucosamine-1-phosphate N-acetyltransferase: glmU_1.
Step 5: UDP-N-acetyl-alpha-D-glucosamine => UDP-N-acetyl-3-(1-carboxyvinyl)-D-glucosamine. Reaction R00660. No gene is listed for this step.
Step 6: UDP-N-acetyl-3-(1-carboxyvinyl)-D-glucosamine => UDP-N-acetylmuramate. UDP-N-acetylmuramate + NAD+ <=> UDP-N-acetyl-3-(1-carboxyvinyl)-D-glucosamine + NADH + H+ (R03191, EC 1.3.1.98). Catalysed by UDP-N-acetylmuramate dehydrogenase: murB (MFFC18_07710). Alternatively: UDP-N-acetylmuramate + NADP+ <=> UDP-N-acetyl-3-(1-carboxyvinyl)-D-glucosamine + NADPH + H+ (R03192, EC 1.3.1.98). Catalysed by UDP-N-acetylmuramate dehydrogenase: murB.

Further reactions
* N-Acetyl-alpha-D-galactosamine 1-phosphate <=> UDP-N-acetyl-D-galactosamine. UTP + N-Acetyl-alpha-D-galactosamine 1-phosphate <=> Diphosphate + UDP-N-acetyl-D-galactosamine (R10183, EC 2.7.7.83). Catalysed by UDP-N-acetylglucosamine/UDP-N-acetylgalactosamine diphosphorylase: MFFC18_38430.
* 1,6-Anhydro-N-acetyl-beta-muramate => N-Acetylmuramic acid 6-phosphate. ATP + 1,6-Anhydro-N-acetyl-beta-muramate + H2O <=> ADP + N-Acetylmuramic acid 6-phosphate (R12755, EC 2.7.1.170). Catalysed by anhydro-N-acetylmuramic acid kinase: MFFC18_27390.
* UDP-glucuronate => UDP-D-xylose. UDP-glucuronate <=> UDP-D-xylose + CO2 (R01384, EC 4.1.1.35). Catalysed by UDP-glucuronate decarboxylase: MFFC18_36130.
* alpha-D-Galactose 1-phosphate <=> UDP-alpha-D-galactose. UDP-glucose + alpha-D-Galactose 1-phosphate <=> D-Glucose 1-phosphate + UDP-alpha-D-galactose (R00955, EC 2.7.7.12). Catalysed by UDPglucose--hexose-1-phosphate uridylyltransferase: galT (MFFC18_00200).
* UDP-glucose <=> UDP-alpha-D-galactose (R00291, EC 5.1.3.2). Catalysed by UDP-glucose 4-epimerase: lnpD (MFFC18_17300), galE_3 (MFFC18_22930).
* D-Glucosamine 6-phosphate => D-Fructose 6-phosphate. D-Glucosamine 6-phosphate + H2O <=> D-Fructose 6-phosphate + Ammonia (R00765, EC 3.5.99.6). Catalysed by glucosamine-6-phosphate deaminase: nagB_1 (MFFC18_43700), nagB_2 (MFFC18_49520).
* UDP-N-acetyl-alpha-D-glucosamine <=> UDP-N-acetyl-D-mannosamine (R00420, EC 5.1.3.14). Catalysed by UDP-N-acetylglucosamine 2-epimerase (non-hydrolysing): wecB (MFFC18_01500).
* N-Acetyl-D-glucosamine 6-phosphate => D-Glucosamine 6-phosphate. N-Acetyl-D-glucosamine 6-phosphate + H2O <=> D-Glucosamine 6-phosphate + Acetate (R02059, EC 3.5.1.25). Catalysed by N-acetylglucosamine-6-phosphate deacetylase: nagA (MFFC18_49510).
* Chitobiose => N-Acetyl-D-glucosamine. Chitobiose + H2O <=> 2 N-Acetyl-D-glucosamine (R00022, EC 3.2.1.52). Catalysed by hexosaminidase: exo_I (MFFC18_20210).
* alpha-D-Glucose 6-phosphate <=> beta-D-Fructose 6-phosphate (R02740, EC 5.3.1.9). Catalysed by glucose-6-phosphate isomerase: pgi (MFFC18_50060).
* alpha-D-Glucose 6-phosphate <=> D-Fructose 6-phosphate (R13199, EC 5.3.1.9). Catalysed by glucose-6-phosphate isomerase: pgi.
* D-Glucose 1-phosphate <=> ADP-glucose. ATP + D-Glucose 1-phosphate <=> Diphosphate + ADP-glucose (R00948, EC 2.7.7.27). Catalysed by glucose-1-phosphate adenylyltransferase: glgC_2 (MFFC18_16820), glgC_1 (MFFC18_08060).
* GDP-L-fucose <=> GDP-4-dehydro-6-deoxy-D-mannose. GDP-L-fucose + NADP+ <=> GDP-4-dehydro-6-deoxy-D-mannose + NADPH + H+ (R05692, EC 1.1.1.271). Catalysed by GDP-L-fucose synthase: fcl (MFFC18_01300).
* D-Fructose => D-Fructose 6-phosphate. ATP + D-Fructose <=> ADP + D-Fructose 6-phosphate (R00760, EC 2.7.1.4). Catalysed by fructokinase: kdgK_2 (MFFC18_25470), kdgK_3 (MFFC18_51390).

Other genes on the map
* gfo_4 (MFFC18_27070): Glucose--fructose oxidoreductase precursor [K13020; EC 1.1.1.335]
* capD (MFFC18_22170): UDP-glucose 4-epimerase [K15894; EC 4.2.1.115]
* pseI (MFFC18_01580): Pseudaminic acid synthase [K15898; EC 2.5.1.97]
* rfbE (MFFC18_31990): CDP-paratose 2-epimerase [K12454; EC 5.1.3.10]

The pathway described above: Amino sugar and nucleotide sugar metabolism - Mariniblastus fucicola
KEGG pathway mff00520
Class: Metabolism > Glycan biosynthesis and metabolism

Modules complete in this genome
* UDP-Glc biosynthesis, Glc => UDP-Glc (M00549)
* UDP-GlcA/GalA biosynthesis, UDP-Glc => UDP-GlcA => UDP-GalA (M00999)
* GDP-D-Rha4N biosynthesis, Fru-6P => GDP-D-Rha4N (M01006)
* GDP-Man biosynthesis, Fru-6P => GDP-Man (M01000)
